Regulon: 179572 targets
Species: Selaginella moellendorffii
Database: PlantRegMap
Method: promoter scan with the factor's binding motif, no further support

Genes with the motif in their promoter (267):
102237, 102694, 103939, 105818, 109283, 109484, 111393, 111452, 111662, 111894, 111943, 112333, 112658, 113024, 113858, 118613, 121590, 122100, 122391, 124123, 129274, 130301, 132906, 13309, 134740,
136851, 140742, 142584, 145440, 146320, 146683, 149056, 153538, 154794, 164821, 165130, 166719, 166994, 167534, 168140, 170207, 170447, 170924, 171237, 172637, 172683, 173451, 174040, 177477, 177615,
178863, 18324, 185753, 19427, 228163, 228194, 229401, 229806, 230142, 230231, 231246, 234652, 24354, 267866, 268640, 270173, 270578, 29437, 30446, 32021, 34027, 34606, 35950, 36615, 37553,
402701, 403312, 404003, 404245, 404907, 404961, 405044, 406480, 407592, 407922, 407963, 408081, 409113, 409223, 409236, 409264, 409456, 409541, 409752, 410204, 410248, 410322, 410905, 411080, 411081,
411249, 412413, 412667, 412901, 412910, 413449, 413476, 413483, 413484, 413648, 413961, 413992, 414101, 414183, 414515, 415093, 415303, 415304, 415629, 415798, 416330, 416466, 416586, 416647, 416787,
416830, 416831, 417228, 418051, 419387, 419502, 419620, 419679, 419689, 419836, 419851, 419916, 420117, 420691, 420692, 420773, 420774, 421386, 421553, 422809, 423707, 424165, 424281, 425180, 426547,
426563, 426709, 427181, 427463, 427915, 427916, 427919, 427920, 428221, 42862, 429180, 429528, 437668, 437669, 437801, 437950, 437952, 437971, 438279, 438403, 438632, 439131, 439262, 439712, 439713,
439755, 440313, 440751, 441776, 442185, 442216, 442640, 442712, 443711, 444697, 444889, 445019, 445108, 445132, 445643, 447637, 447801, 447804, 448872, 4578, 47740, 4899, 50342, 56301, 57321,
58024, 59934, 64135, 66328, 66864, 68072, 68227, 68863, 70839, 71989, 72136, 72489, 73430, 74208, 74217, 75134, 75562, 76301, 76584, 76682, 78179, 78227, 78287, 78419, 78499,
78690, 78719, 78813, 79329, 7952, 80143, 80644, 80985, 81112, 81559, 81672, 81711, 82084, 84397, 85679, 85784, 88136, 88443, 88791, 89469, 90184, 90358, 90481, 90522, 90623,
92107, 92966, 94128, 94218, 94384, 94776, 95907, 96082, 96540, 97708, 97796, 99470, 99510, 99641, 99787, 99821, 99934
